# Acarbose and validamycin biosynthesis - Martelella lutilitoris
KEGG pathway mlut00525
Organism: Martelella lutilitoris (Prokaryotes > Bacteria > Alphaproteobacteria > Martelella)
Projected from a reference pathway through KEGG orthologs, so not all of it need apply to this organism.
Class: Metabolism > Biosynthesis of other secondary metabolites

[Reactions]
- D-Glucose 1-phosphate => dTDP-glucose. dTTP + D-Glucose 1-phosphate <=> Diphosphate + dTDP-glucose (R02328, EC 2.7.7.24). Catalysed by glucose-1-phosphate thymidylyltransferase: rfbA (JET14_19895).
- dTDP-glucose => dTDP-4-oxo-6-deoxy-D-glucose. dTDP-glucose <=> dTDP-4-oxo-6-deoxy-D-glucose + H2O (R06513, EC 4.2.1.46). Catalysed by dTDP-glucose 4,6-dehydratase: rfbB (JET14_19905).
